L-tryptophan biosynthesis in Cyclobacterium marinum DSM 745

Class: Amino-acid biosynthesis. Proteins placed by automatic annotation (unreviewed entries).

Sub-pathway: L-tryptophan from chorismate
Step 2 of 5: anthranilate phosphoribosyltransferase (EC 2.4.2.18). Genes: trpD (Cycma_3109, G0J685)
  N-(5-phospho-beta-D-ribosyl)anthranilate + diphosphate = 5-phospho-alpha-D-ribose 1-diphosphate + anthranilate [RHEA:11768]
Step 3 of 5: phosphoribosylanthranilate isomerase (EC 5.3.1.24). Genes: trpF (Cycma_3111, G0J687)
  N-(5-phospho-beta-D-ribosyl)anthranilate = 1-(2-carboxyphenylamino)-1-deoxy-D-ribulose 5-phosphate [RHEA:21540]
Step 4 of 5: indole-3-glycerol-phosphate synthase (EC 4.1.1.48). Genes: Cycma_3110 (G0J686)
  1-(2-carboxyphenylamino)-1-deoxy-D-ribulose 5-phosphate + H(+) = (1S,2R)-1-C-(indol-3-yl)glycerol 3-phosphate + CO2 + H2O [RHEA:23476]
Step 5 of 5: tryptophan synthase (EC 4.2.1.20). Genes: trpB (Cycma_0937, G0J4P4), trpB (Cycma_3112, G0J688), trpA (Cycma_3113, G0J689)
  (1S,2R)-1-C-(indol-3-yl)glycerol 3-phosphate + L-serine = D-glyceraldehyde 3-phosphate + L-tryptophan + H2O [RHEA:10532]
